Pathway: Pentose and glucuronate interconversions - Caloenas nicobarica (Nicobar pigeon)
KEGG pathway cnic00040
Organism: Caloenas nicobarica (Nicobar pigeon) (Eukaryotes > Animals > Birds > other Neoaves)
Projected from a reference pathway through KEGG orthologs, so not all of it need apply to this organism.
Only part of this genome's gene assignments is listed here.
Class: Metabolism > Carbohydrate metabolism

## Glucuronate pathway (uronate pathway) (module M00014, complete in this genome)
1) UDP-glucose <=> UDP-glucuronate. UDP-glucose + H2O + 2 NAD+ <=> UDP-glucuronate + 2 NADH + 2 H+ (R00286, EC 1.1.1.22). Catalysed by UDPglucose 6-dehydrogenase: UGDH (135988181).
2) UDP-glucuronate <=> beta-D-Glucuronoside. Reaction R01383.
3) beta-D-Glucuronoside => D-Glucuronate. H2O + beta-D-Glucuronoside <=> D-Glucuronate + Alcohol (R01478, EC 3.2.1.31). Catalysed by beta-glucuronidase: GUSB (135995596); klotho: KL (136001476).
4) D-Glucuronate <=> L-Gulonate. L-Gulonate + NADP+ <=> D-Glucuronate + NADPH + H+ (R01481, EC 1.1.1.2). Catalysed by alcohol dehydrogenase (NADP+): AKR1A1 (136001459).
5) L-Gulonate <=> 3-Dehydro-L-gulonate. L-Gulonate + NAD+ <=> 3-Dehydro-L-gulonate + NADH + H+ (R02640, EC 1.1.1.45). Catalysed by L-gulonate 3-dehydrogenase: CRYL1 (135990353).
6) 3-Dehydro-L-gulonate <=> L-Xylulose. Reaction R01905.
7) L-Xylulose <=> Xylitol. Xylitol + NADP+ <=> L-Xylulose + NADPH + H+ (R01904, EC 1.1.1.10). Catalysed by L-xylulose reductase: DCXR (135996305).
8) Xylitol <=> D-Xylulose. Xylitol + NAD+ <=> D-Xylulose + NADH + H+ (R01896, EC 1.1.1.14). Catalysed by L-iditol 2-dehydrogenase: SORD (135992371).
9) D-Xylulose <=> D-Xylulose 5-phosphate. ATP + D-Xylulose <=> ADP + D-Xylulose 5-phosphate (R01639, EC 2.7.1.17). Catalysed by xylulokinase: XYLB (135985565).

## Further reactions
  D-Glucose 1-phosphate => UDP-glucose. UTP + D-Glucose 1-phosphate <=> Diphosphate + UDP-glucose (R00289, EC 2.7.7.9). Catalysed by UTP--glucose-1-phosphate uridylyltransferase: UGP2 (135987344).
  D-Xylose => D-Xylonolactone. D-Xylose + NADP+ <=> D-Xylonolactone + NADPH + H+ (R01430, EC 1.1.1.179). Catalysed by dihydrodiol dehydrogenase / D-xylose 1-dehydrogenase (NADP): DHDH (136002775).
  D-Ribulose 5-phosphate <=> D-Xylulose 5-phosphate (R01529, EC 5.1.3.1). Catalysed by ribulose-phosphate 3-epimerase: RPE (135990548).
  D-Ribulose <=> D-Ribulose 5-phosphate. ATP + D-Ribulose <=> ADP + D-Ribulose 5-phosphate (R01526, EC 2.7.1.47). Catalysed by D-ribulokinase: FGGY (136002293).
  D-Ribitol 5-phosphate <=> CDP-ribitol. CTP + D-Ribitol 5-phosphate <=> Diphosphate + CDP-ribitol (R02921, EC 2.7.7.40). Catalysed by D-ribitol-5-phosphate cytidylyltransferase: CRPPA (135985333).

## Modules complete in this genome
  Ascorbate biosynthesis, animals, glucose-1P => ascorbate (M00129)
  Glucuronate pathway (uronate pathway) (M00014)
